A KEGG organism pathway
Organism: Candidatus Tenderia electrophaga (Prokaryotes > Bacteria > other Gammaproteobacteria > Tenderia)
The steps and any description are KEGG's general ones. This genome's genes are matched to them by orthology.

## Reaction sequence 1
Step 1: Phosphoenolpyruvate + D-Erythrose 4-phosphate => 2-Dehydro-3-deoxy-D-arabino-heptonate 7-phosphate. Phosphoenolpyruvate + D-Erythrose 4-phosphate + H2O <=> 2-Dehydro-3-deoxy-D-arabino-heptonate 7-phosphate + Orthophosphate (R01826, EC 2.5.1.54). Catalysed by 3-deoxy-7-phosphoheptulonate synthase: Tel_08215, Tel_08480.
Step 2: 2-Dehydro-3-deoxy-D-arabino-heptonate 7-phosphate => 3-Dehydroquinate. 2-Dehydro-3-deoxy-D-arabino-heptonate 7-phosphate <=> 3-Dehydroquinate + Orthophosphate (R03083, EC 4.2.3.4). Catalysed by 3-dehydroquinate synthase: Tel_14160.
Step 3: 3-Dehydroquinate <=> 3-Dehydroshikimate. 3-Dehydroquinate <=> 3-Dehydroshikimate + H2O (R03084, EC 4.2.1.10). Catalysed by 3-dehydroquinate dehydratase II: Tel_02625.
Step 4: 3-Dehydroshikimate <=> Shikimate. Shikimate + NADP+ <=> 3-Dehydroshikimate + NADPH + H+ (R02413, EC 1.1.1.25). Catalysed by shikimate dehydrogenase: aroE (Tel_02245).
Step 5: Shikimate => Shikimate 3-phosphate. ATP + Shikimate <=> ADP + Shikimate 3-phosphate (R02412, EC 2.7.1.71). Catalysed by shikimate kinase: Tel_14165.
Step 6: Shikimate 3-phosphate <=> 5-O-(1-Carboxyvinyl)-3-phosphoshikimate. Phosphoenolpyruvate + Shikimate 3-phosphate <=> Orthophosphate + 5-O-(1-Carboxyvinyl)-3-phosphoshikimate (R03460, EC 2.5.1.19). Catalysed by 3-phosphoshikimate 1-carboxyvinyltransferase: Tel_08495.
Step 7: 5-O-(1-Carboxyvinyl)-3-phosphoshikimate => Chorismate. 5-O-(1-Carboxyvinyl)-3-phosphoshikimate <=> Chorismate + Orthophosphate (R01714, EC 4.2.3.5). Catalysed by chorismate synthase: Tel_10510.

## Reaction sequence 2
Step 1: Chorismate => Anthranilate. Chorismate + Ammonia <=> Anthranilate + Pyruvate + H2O (R00985, EC 4.1.3.27). Catalysed by anthranilate synthase component I: Tel_16395; anthranilate synthase component II: Tel_16400. Alternatively: Chorismate + L-Glutamine <=> Anthranilate + Pyruvate + L-Glutamate (R00986, EC 4.1.3.27). Catalysed by anthranilate synthase component I: Tel_16395; anthranilate synthase component II: Tel_16400.
Step 2: Anthranilate <=> N-(5-Phospho-D-ribosyl)anthranilate. N-(5-Phospho-D-ribosyl)anthranilate + Diphosphate <=> Anthranilate + 5-Phospho-alpha-D-ribose 1-diphosphate (R01073, EC 2.4.2.18). Catalysed by anthranilate phosphoribosyltransferase: trpD (Tel_16405).
Step 3: N-(5-Phospho-D-ribosyl)anthranilate <=> 1-(2-Carboxyphenylamino)-1-deoxy-D-ribulose 5-phosphate (R03509, EC 5.3.1.24). Catalysed by phosphoribosylanthranilate isomerase: Tel_13375.
Step 4: 1-(2-Carboxyphenylamino)-1-deoxy-D-ribulose 5-phosphate <=> Indoleglycerol phosphate. 1-(2-Carboxyphenylamino)-1-deoxy-D-ribulose 5-phosphate <=> Indoleglycerol phosphate + CO2 + H2O (R03508, EC 4.1.1.48). Catalysed by indole-3-glycerol phosphate synthase: trpC (Tel_16410).
Step 5: Indoleglycerol phosphate <=> L-Tryptophan. L-Serine + Indoleglycerol phosphate <=> L-Tryptophan + D-Glyceraldehyde 3-phosphate + H2O (R02722, EC 4.2.1.20). Catalysed by tryptophan synthase alpha chain: Tel_13365; tryptophan synthase beta chain: Tel_13370.

## Reaction sequence 3
Step 1: Chorismate <=> Prephenate (R01715, EC 5.4.99.5). Catalysed by chorismate mutase / prephenate dehydratase: Tel_08475.
Step 2: Prephenate <=> 3-(4-Hydroxyphenyl)pyruvate. Prephenate + NAD+ <=> 3-(4-Hydroxyphenyl)pyruvate + CO2 + NADH + H+ (R01728, EC 1.3.1.12). Catalysed by prephenate dehydrogenase: Tel_08490.
Step 3: 3-(4-Hydroxyphenyl)pyruvate <=> L-Tyrosine. L-Tyrosine + 2-Oxoglutarate <=> 3-(4-Hydroxyphenyl)pyruvate + L-Glutamate (R00734, EC 2.6.1.1, 2.6.1.9). Catalysed by aspartate aminotransferase: Tel_07670; histidinol-phosphate aminotransferase: Tel_04630, Tel_16280.

## Further reactions
  Prephenate => Phenylpyruvate. Prephenate <=> Phenylpyruvate + H2O + CO2 (R01373, EC 4.2.1.51). Catalysed by chorismate mutase / prephenate dehydratase: Tel_08475.
  Phenylpyruvate <=> L-Phenylalanine. L-Phenylalanine + 2-Oxoglutarate <=> Phenylpyruvate + L-Glutamate (R00694, EC 2.6.1.1, 2.6.1.9). Catalysed by aspartate aminotransferase: Tel_07670; histidinol-phosphate aminotransferase: Tel_04630, Tel_16280.
  L-Arogenate => L-Phenylalanine. L-Arogenate <=> L-Phenylalanine + H2O + CO2 (R00691, EC 4.2.1.51). Catalysed by chorismate mutase / prephenate dehydratase: Tel_08475.
  Indoleglycerol phosphate <=> Indole. Indoleglycerol phosphate <=> Indole + D-Glyceraldehyde 3-phosphate (R02340, EC 4.2.1.20). Catalysed by tryptophan synthase alpha chain: Tel_13365; tryptophan synthase beta chain: Tel_13370.
  Indole => L-Tryptophan. L-Serine + Indole <=> L-Tryptophan + H2O (R00674, EC 4.2.1.20). Catalysed by tryptophan synthase alpha chain: Tel_13365; tryptophan synthase beta chain: Tel_13370.

This pathway is Phenylalanine, tyrosine and tryptophan biosynthesis - Candidatus Tenderia electrophaga.
KEGG pathway tee00400
Class: Metabolism > Amino acid metabolism

## Modules complete in this genome
  Shikimate pathway, phosphoenolpyruvate + erythrose-4P => chorismate (M00022)
  Tryptophan biosynthesis, chorismate => tryptophan (M00023)
